Protoheme biosynthesis in Halobacillus litoralis

Class: Porphyrin-containing compound metabolism. Proteins placed by automatic annotation (unreviewed entries).

Member: coproporphyrinogen III oxidase (coproporphyrin-forming) (EC 1.3.3.15). Genes: HLI_05255 (A0A410MAH9), hemY (GLV98_16910, A0A845EAM8)
  coproporphyrinogen III + 3 O2 = coproporphyrin III + 3 H2O2 [RHEA:43436]
Member: coproporphyrin ferrochelatase (EC 4.99.1.9). Genes: hemH (HLI_05260, A0A410MAD0), hemH (GLV98_16905, A0A845EJ13)
  Fe-coproporphyrin III + 2 H(+) = coproporphyrin III + Fe(2+) [RHEA:49572]
